Pathway: RNA polymerase - Flavihumibacter fluvii
KEGG pathway flc03020
Organism: Flavihumibacter fluvii (Prokaryotes > Bacteria > Bacteroidota > Flavihumibacter)
The steps and any description are KEGG's general ones. This genome's genes are matched to them by orthology.
Class: Genetic Information Processing > Transcription

## Genes
- rpoB (KJS93_10600): DNA-directed RNA polymerase subunit beta [K03043; EC 2.7.7.6]
- rpoC (KJS93_10025): DNA-directed RNA polymerase subunit beta' [K03046; EC 2.7.7.6]
- KJS93_04825: DNA-directed RNA polymerase subunit alpha [K03040; EC 2.7.7.6]
